MapMan bin: Protein translocation > plasmodesmata intercellular trafficking > regulatory protein (MPB2C)
Species: Dioscorea dumetorum
Database: MapMan bin assignment (PLAZA 5.0)
Identifier: 23.6.2
Parent bin: Protein translocation > plasmodesmata intercellular trafficking

Genes assigned to this bin (3):
- DDU115G0007
- DDU506G0025
- DDU775G0227
